One subsystem of 1858794.9 (emmamglass/ProbioticsAndWomensHealth), a genome-scale metabolic model of Mycobacterium talmoniae: 28 reactions and 91 genes.
The model file names no subsystems; reactions are grouped by the subsystem or pathway that their identifiers have in BiGG, VMH, KEGG or MetaCyc, so a group may be only a fragment of its pathway.
The model names genes by KEGG entries, such as mhad:B586_01295. These are probably homologs, not this organism's own genes.

reaction | equation | compartment | EC | gene rule | PMID
Itp:Oxaloacetate Carboxy-Lyase (Adding Itp; Phosphoenolpyruvate-Forming) | Oxaloacetate + ITP -> CO2 + Phosphoenolpyruvate + IDP | cytosol | 4.1.1.32 | mhad:B586_01295 or rhod:AOT96_30810 | -
Gtp:Oxaloacetate Carboxy-Lyase (Adding Gtp;Phosphoenolpyruvate-Forming) | GTP + Oxaloacetate <-> GDP + CO2 + Phosphoenolpyruvate | cytosol | 4.1.1.32 | mhad:B586_01295 or rhod:AOT96_30810 | -
14-3-2-protein | 2-Phospho-D-glycerate <-> H2O + Phosphoenolpyruvate | cytosol | 4.2.1.11 | mxe:MYXE_32960 or mter:4434518_00976 | -
ATP:pyruvate 2-O-phosphotransferase | ADP + Phosphoenolpyruvate + H+ <-> ATP + Pyruvate | cytosol | 2.7.1.40 | mlp:MLM_2537 or mnv:MNVI_38780 | -
pyruvate synthase | Pyruvate + 2 Oxidizedferredoxin + CoA <-> 2 Reducedferredoxin + CO2 + Acetyl-CoA + H+ | cytosol | 1.2.7.-, 1.2.7.1 | mxe:MYXE_18100 or mcht:MCHIJ_30960 | -
DIHYDLIPACETRANS-RXN | Acetyl-CoA + Dihydrolipoamide <-> CoA + S-Acetyldihydrolipoamide | cytosol | 2.3.1.12 | dor:Desor_4331 or lmir:NCTC12852_00039 or mnv:MNVI_02140 | -
2-(alpha-Hydroxyethyl)thiamine diphosphate:lipoamide | Lipoamide + 2-Hydroxyethyl-ThPP <-> TPP + S-Acetyldihydrolipoamide | cytosol | 1.2.4.1 | svi:Svir_14180 or mxe:MYXE_17710 or mnv:MNVI_02150 or rha:RHA1_ro00542 or mtb:TBMG_01739 | -
pyruvate dehydrogenase E1 component alpha subunit | Pyruvate + TPP + H+ -> CO2 + 2-Hydroxyethyl-ThPP | cytosol | 1.2.4.1, 2.2.1.6, 4.1.1.1 | mfj:MFLOJ_41250 or mkn:MKAN_16720 or svi:Svir_14180 or mhad:B586_18540 or mxe:MYXE_17710 or mnv:MNVI_02150 or rha:RHA1_ro00542 or mter:4434518_02671 or mxe:MYXE_39350 or mnv:MNVI_40670 or miz:BAB75_22890 or mtb:TBMG_01739 or mter:4434518_02670 | -
ALCOHOL-DEHYDROG-RXN | Ethanol + NAD <-> Acetaldehyde + NADH + H+ | cytosol | 1.1.1.1, 1.1.1.71 | mir:OCQ_50400 or mdx:BTO20_12475 or mmal:CKJ54_12165 or mxe:MYXE_06840 or mthn:4412656_03991 or ene:ENT_01630 or mmin:MMIN_00990 or alo:CRK58325 or zpr:ZPR_1705 or mnv:MNVI_18990 or lfu:HR49_11570 or tuz:TUZN_2066 or bts:Btus_1061 or rpb:RPB_1148 or rpy:Y013_06250 | -
Aldehyde Dehydrogenase, Putative (Aldh) | H2O + NAD + Acetaldehyde <-> NADH + Acetate + 2 H+ | cytosol | 1.2.1.3, 1.2.1.5 | mvq:MYVA_1407 or mmc:Mmcs_2008 or mpa:MAP_0602 or mjd:JDM601_3478 or mfj:MFLOJ_55470 or mjd:JDM601_1113 or mjd:JDM601_0095 or mmal:CKJ54_07260 or mxe:MYXE_46410 or mhad:B586_17705 or bxe:Bxe_A0172 or rhod:AOT96_30700 or mit:OCO_33880 or mjd:JDM601_3365 | -
Acetyl-Coa Synthetase | ATP + CoA + Acetate -> PPi + AMP + Acetyl-CoA + H+ | cytosol | 6.2.1.1 | lok:Loa_02491 or mhd:Marky_1817 or rch:RUM_09930 or mter:4434518_03819 or azz:DEW08_02685 | -
Aldehyde Dehydrogenase, Putative / Antiquitin, Putative | H2O + NADP + Acetaldehyde <-> NADPH + Acetate + 2 H+ | cytosol | 1.2.1.3, 1.2.1.4, 1.2.1.5 | mxe:MYXE_43410 | -
Phosphoglucomutase | Glucose-1-phosphate <-> D-glucose-6-phosphate | cytosol | 5.4.2.2, 5.4.2.5 | salx:SALLE_v1c03860 or mkn:MKAN_22765 | -
Glucose-6-Phosphate Isomerase | D-glucose-6-phosphate <-> beta-D-Glucose 6-phosphate | cytosol | 5.1.3.15, 5.3.1.9 | mmi:MMAR_4557 or sgs:AVL59_23460 or xph:XppCFBP6546_12735 or sniv:SFSGTM_15350 or afs:AFR_05725 | -
Glucose-6-Phosphate Isomerase | beta-D-Glucose 6-phosphate <-> D-fructose-6-phosphate | cytosol | 5.3.1.9 | mmi:MMAR_4557 or sgs:AVL59_23460 or sniv:SFSGTM_15350 or afs:AFR_05725 | -
Glucokinase | ATP + beta-D-Glucose <-> ADP + H+ + beta-D-Glucose 6-phosphate | cytosol | 2.7.1.1, 2.7.1.2 | thep:DYI95_002285 or mcx:BN42_20394 or mhad:B586_18940 | -
2-Phospho-D-glycerate 2,3-phosphomutase | 3-Phosphoglycerate <-> 2-Phospho-D-glycerate | cytosol | 5.4.2.1, 5.4.2.11, 5.4.2.12 | msg:MSMEI_6172 or mph:MLP_17010 or vff:VITFI_CDS0063 or mnv:MNVI_22940 or melm:C7H73_03465 or mtw:CQW49_16905 | -
Alpha-D-Glucose-1-Phosphate Phosphohydrolase | H2O + Glucose-1-phosphate -> ALPHA-D-GLUCOSE + Phosphate | cytosol | 3.1.3.10 | sro:Sros_1436 | -
ATP:alpha-D-glucose 6-phosphotransferase | ATP + ALPHA-D-GLUCOSE <-> ADP + H+ + 6-O-phosphonato-alpha-D-glucopyranose | cytosol | 2.7.1.1, 2.7.1.2 | thep:DYI95_002285 or mcx:BN42_20394 or mhad:B586_18940 | -
RXN-6182 | 6-O-phosphonato-alpha-D-glucopyranose <-> 6-O-phosphonato-beta-D-fructofuranose | cytosol | 5.3.1.9 | mmi:MMAR_4557 or sgs:AVL59_23460 or sniv:SFSGTM_15350 or afs:AFR_05725 | -
D-fructose 1,6-diphosphatase | H2O + 1,6-di-O-phosphonato-beta-D-fructofuranose <-> Phosphate + 6-O-phosphonato-beta-D-fructofuranose | cytosol | 3.1.3.11 | mnv:MNVI_06210 | -
6-phosphofructokinase | ATP + 6-O-phosphonato-beta-D-fructofuranose <-> ADP + H+ + 1,6-di-O-phosphonato-beta-D-fructofuranose | cytosol | 2.7.1.11 | mkr:MKOR_17880 | -
1,6-Diphosphofructose aldolase | 1,6-di-O-phosphonato-beta-D-fructofuranose <-> Glycerone-phosphate + Glyceraldehyde3-phosphate | cytosol | 4.1.2.13 | mkn:MKAN_17620 | -
Triosephosphate Isomerase | Glyceraldehyde3-phosphate <-> Glycerone-phosphate | cytosol | 5.3.1.1 | mul:MUL_1830 or salr:FQU85_08820 | -
3-phosphoglyceraldehyde dehydrogenase | NAD + Phosphate + Glyceraldehyde3-phosphate <-> 1,3-Bisphospho-D-glycerate + NADH + H+ | cytosol | 1.2.1.12, 1.2.1.59 | myv:G155_02490 or mter:4434518_02195 | -
3-PGK | ATP + 3-Phosphoglycerate <-> ADP + 1,3-Bisphospho-D-glycerate | cytosol | 2.7.2.3 | mgo:AFA91_24370 | -
Enzyme N6-(Dihydrolipoyl)Lysine:Nad+ Oxidoreductase; Dihydrolipoyl Dehydrogenase | Dihydrolipoamide-E + NAD <-> NADH + H+ + Enzyme N6-(lipoyl)lysine | cytosol | 1.8.1.4 | dru:Desru_3401 or des:DSOUD_2790 or pkc:PKB_2851 or pfl:PFL_0268 or abae:CL176_03720 or mhib:MHIB_39700 | -
Aldose 1-epimerase | D-Glucose <-> beta-D-Glucose | cytosol | 5.1.3.3 | mxe:MYXE_44620 | -

Genes: mhad:B586_01295, rhod:AOT96_30810, mir:OCQ_50400, mdx:BTO20_12475, mmal:CKJ54_12165, mxe:MYXE_06840, mthn:4412656_03991, ene:ENT_01630, mmin:MMIN_00990, alo:CRK58325, zpr:ZPR_1705, mnv:MNVI_18990, lfu:HR49_11570, tuz:TUZN_2066, bts:Btus_1061, rpb:RPB_1148, rpy:Y013_06250, mxe:MYXE_18100, mcht:MCHIJ_30960, salx:SALLE_v1c03860, mkn:MKAN_22765, mfj:MFLOJ_41250, mkn:MKAN_16720, svi:Svir_14180, mhad:B586_18540, mxe:MYXE_17710, mnv:MNVI_02150, rha:RHA1_ro00542, mter:4434518_02671, mxe:MYXE_39350, mnv:MNVI_40670, miz:BAB75_22890, mtb:TBMG_01739, mter:4434518_02670, mxe:MYXE_32960, mter:4434518_00976, mvq:MYVA_1407, mmc:Mmcs_2008, mpa:MAP_0602, mjd:JDM601_3478, mfj:MFLOJ_55470, mjd:JDM601_1113, mjd:JDM601_0095, mmal:CKJ54_07260, mxe:MYXE_46410, mhad:B586_17705, bxe:Bxe_A0172, rhod:AOT96_30700, mit:OCO_33880, mjd:JDM601_3365, lok:Loa_02491, mhd:Marky_1817, rch:RUM_09930, mter:4434518_03819, azz:DEW08_02685, mmi:MMAR_4557, sgs:AVL59_23460, xph:XppCFBP6546_12735, sniv:SFSGTM_15350, afs:AFR_05725, msg:MSMEI_6172, mph:MLP_17010, vff:VITFI_CDS0063, mnv:MNVI_22940, melm:C7H73_03465, mtw:CQW49_16905, sro:Sros_1436, dru:Desru_3401, des:DSOUD_2790, pkc:PKB_2851, pfl:PFL_0268, abae:CL176_03720, mhib:MHIB_39700, mul:MUL_1830, salr:FQU85_08820, myv:G155_02490, mter:4434518_02195, thep:DYI95_002285, mcx:BN42_20394, mhad:B586_18940, mgo:AFA91_24370, dor:Desor_4331, lmir:NCTC12852_00039, mnv:MNVI_02140, mkn:MKAN_17620, mxe:MYXE_43410, mnv:MNVI_06210, mlp:MLM_2537, mnv:MNVI_38780, mxe:MYXE_44620, mkr:MKOR_17880

Subsystem: Glycolysis / Gluconeogenesis